Organism: Mus musculus (translated from human by orthology)

Regulation collected from pathway and interaction resources:
- Binding partners, no direction known: Gp1ba [HPRD, SPIKE; PMID 9092683, 16189514]; Lage3 [HINT, HuRI, IntAct, SPIKE; PMID 17353931, 31481669, 33961781, 32296183, 17145710]; Trp53rka [HINT, IntAct, Lit-BM-17; PMID 32707033, 33961781, 23414517, 22912744, 23455922, 26186194]; Trp53rkb [HINT, IntAct, Lit-BM-17; PMID 32707033, 33961781, 23414517, 22912744, 23455922, 26186194]

Target: Osgep
Identifier: A0A0R4J1Y3